# Sulfur metabolism - Flavobacterium pallidum
KEGG pathway fpal00920
Organism: Flavobacterium pallidum (Prokaryotes > Bacteria > Bacteroidota > Flavobacterium)
Genes are placed on KEGG's reference pathway by orthology. The organism may not use every step.
Class: Metabolism > Energy metabolism

[Reactions]
3'-Phosphoadenylyl sulfate => Adenylyl sulfate. 3'-Phosphoadenylyl sulfate + H2O <=> Adenylyl sulfate + Orthophosphate (R00508, EC 3.1.3.7). Catalysed by bifunctional oligoribonuclease and PAP phosphatase NrnA: HYN49_14335.
L-Homocysteine => Hydrogen sulfide. L-Homocysteine + H2O <=> Hydrogen sulfide + Ammonia + 2-Oxobutanoate (R01283, EC 4.4.1.2). Catalysed by cystathionine gamma-lyase / homocysteine desulfhydrase: HYN49_09540.
